Organism: Cyanidioschyzon merolae
Source: MapMan bin assignment (Mercator4 X4, Ensembl Plants 39)

Genes assigned to this bin (1):
- CYME_CMS307C (hypothetical protein)

MapMan bin: Solute transport > channels > COPT copper cation channel
Identifier: 24.3.12
Parent bin: Solute transport > channels
